Acetyl-CoA biosynthesis in Neomicrococcus aestuarii

Class: Metabolic intermediate biosynthesis. Proteins placed by automatic annotation (unreviewed entries).

Sub-pathway: acetyl-CoA from acetate
Step 1 of 2: acetate kinase (EC 2.7.2.1). Genes: ackA (BHE16_07525, A0A1L2ZNW2)
  acetate + ATP = acetyl phosphate + ADP [RHEA:11352]
Step 2 of 2: phosphate acetyltransferase (EC 2.3.1.8). Genes: BHE16_07520 (A0A1L2ZNZ6)
  acetyl-CoA + phosphate = acetyl phosphate + CoA [RHEA:19521]
